A KEGG organism pathway
Organism: Miniopterus natalensis (Natal long-fingered bat) (Eukaryotes > Animals > Mammals > Chiroptera)
Genes are placed on KEGG's reference pathway by orthology. The organism may not use every step.

[Genes]
SMARCA5 (107532523): SWI/SNF-related matrix-associated actin-dependent regulator of chromatin subfamily A member 5 isoform X1 [K11654; EC 5.6.2.-]
BAZ1A (107542802): bromodomain adjacent to zinc finger domain protein 1A [K11655]
BAZ1B (107526536): tyrosine-protein kinase BAZ1B [K11658]
BAZ2A (107546181): bromodomain adjacent to zinc finger domain protein 2A isoform X1 [K15224]
BAZ2B (107541990): bromodomain adjacent to zinc finger domain protein 2B isoform X1 [K26167]
CHRAC1 (107533204): chromatin accessibility complex protein 1 [K11656]
POLE3 (107535583): DNA polymerase epsilon subunit 3 [K02326; EC 2.7.7.7]
RSF1 (107524469): remodeling and spacing factor 1 [K11657]
SMARCA1 (107539451): probable global transcription activator SNF2L1 isoform X1 [K11727; EC 5.6.2.-]
BPTF (107530934): nucleosome-remodeling factor subunit BPTF [K11728]
RBBP4 (107540888): histone-binding protein RBBP4 [K10752]
RBBP7 (107535656): histone-binding protein RBBP7 [K11659]
BACC1 (107544255): chromatin complexes subunit BAP18 isoform X1 [K23406]
CECR2 (107537713): cat eye syndrome critical region protein 2 isoform X1 [K25830]
CHD3 (107544558): chromodomain-helicase-DNA-binding protein 3 isoform X1 [K11642; EC 5.6.2.-]
CHD4 (107544058): chromodomain-helicase-DNA-binding protein 4 isoform X1 [K11643; EC 5.6.2.-]
HDAC1 (107540819): histone deacetylase 1 [K06067; EC 3.5.1.98]
HDAC2 (107540705): histone deacetylase 2 [K06067; EC 3.5.1.98]
MBD2 (107546644): methyl-CpG-binding domain protein 2 [K11590]
MBD3 (107534583): methyl-CpG-binding domain protein 3 isoform X1 [K11591]
MTA1 (107545552): metastasis-associated protein MTA1 [K11660]
MTA2 (107543100): metastasis-associated protein MTA2 [K11660]
MTA3 (107539760): metastasis-associated protein MTA3 isoform X1 [K11660]
GATAD2B (107543847): transcriptional repressor p66-beta isoform X1 [K23194]
GATAD2A (107535356): transcriptional repressor p66-alpha isoform X1 [K23194]
PHF6 (107525769): PHD finger protein 6 isoform X1 [K23310]
CDK2AP1 (107529695): cyclin-dependent kinase 2-associated protein 1 isoform X1 [K26454]
CDK2AP2 (107537418): cyclin-dependent kinase 2-associated protein 2 isoform X1 [K26455]
SMARCA4 (107533283): transcription activator BRG1 isoform X1 [K11647; EC 5.6.2.-]
SMARCA2 (107538090): probable global transcription activator SNF2L2 [K11647; EC 5.6.2.-]
SMARCB1 (107530529): SWI/SNF-related matrix-associated actin-dependent regulator of chromatin subfamily B member 1 isoform X1 [K11648]
SMARCC1 (107529415): SWI/SNF complex subunit SMARCC1 [K11649]
SMARCC2 (107546143): SWI/SNF complex subunit SMARCC2 [K11649]
SMARCD1 (107528261): SWI/SNF-related matrix-associated actin-dependent regulator of chromatin subfamily D member 1 isoform X1 [K11650]
SMARCD3 (107524901): SWI/SNF-related matrix-associated actin-dependent regulator of chromatin subfamily D member 3 [K11650]
SMARCD2 (107530642): SWI/SNF-related matrix-associated actin-dependent regulator of chromatin subfamily D member 2 isoform X1 [K11650]
SMARCE1 (107538769): SWI/SNF-related matrix-associated actin-dependent regulator of chromatin subfamily E member 1 [K11651]
ACTG1 (107539076): actin, cytoplasmic 2 [K05692]
ACTB (107537600): actin, cytoplasmic 1 [K05692]
ACTL6A (107541117): actin-like protein 6A isoform X1 [K11340]
ACTL6B (107540889): actin-like protein 6B [K11652]
BCL7B (107526558): B-cell CLL/lymphoma 7 protein family member B [K25605]
BCL7C (107541999): B-cell CLL/lymphoma 7 protein family member C isoform X1 [K25605]
BCL7A (107541836): B-cell CLL/lymphoma 7 protein family member A [K25605]
SS18 (107524144): protein SSXT isoform X1 [K15623]
SS18L1 (107529270): calcium-responsive transactivator [K15623]
ARID1A (107539963): AT-rich interactive domain-containing protein 1A isoform X1 [K11653]
ARID1B (107527811): AT-rich interactive domain-containing protein 1B [K11653]
DPF1 (107532214): zinc finger protein neuro-d4 isoform X1 [K22198]
DPF3 (107533463): zinc finger protein DPF3 [K22198]
DPF2 (107533636): zinc finger protein ubi-d4 isoform X1 [K13196]
ARID2 (107528211): AT-rich interactive domain-containing protein 2 isoform X1 [K11765]
PBRM1 (107534808): protein polybromo-1 isoform X1 [K11757]
BRD7 (107531019): bromodomain-containing protein 7 [K11723]
PHF10 (107537020): PHD finger protein 10 isoform X1 [K22197]
BRD9 (107536500): bromodomain-containing protein 9 isoform X1 [K22184]
BICRA (107540037): glioma tumor suppressor candidate region gene 1 protein [K25612]
BICRAL (107536830): GLTSCR1-like protein [K25613]
INO80 (107542994): DNA helicase INO80 [K11665; EC 5.6.2.-]
INO80B (107529257): INO80 complex subunit B [K11666]
INO80C (107524167): INO80 complex subunit C [K11667]
INO80D (107524704): INO80 complex subunit D isoform X1 [K11668]
INO80E (107541490): INO80 complex subunit E isoform X1 [K11669]
TFPT (107540460): TCF3 fusion partner [K11670]
NFRKB (107530607): nuclear factor related to kappa-B-binding protein [K11671]
MCRS1 (107528252): microspherule protein 1 [K11674]
UCHL5 (107543565): ubiquitin carboxyl-terminal hydrolase isozyme L5 [K05610; EC 3.4.19.12]
RUVBL1 (107525215): ruvB-like 1 isoform X1 [K04499; EC 5.6.2.4]
RUVBL2 (107531898): ruvB-like 2 isoform X1 [K11338; EC 5.6.2.3]
ACTR5 (107542159): actin-related protein 5 [K11672]
ACTR8 (107534929): actin-related protein 8 [K11673]
YY1 (107541614): transcriptional repressor protein YY1 [K09201]
YY2 (107526795): transcription factor YY2 [K09201]
SRCAP (107541991): helicase SRCAP isoform X1 [K11661; EC 5.6.2.-]
DMAP1 (107526702): DNA methyltransferase 1-associated protein 1 [K11324]
YEATS4 (107526343): YEATS domain-containing protein 4 isoform X1 [K11341]
VPS72 (107539156): vacuolar protein sorting-associated protein 72 homolog [K11664]
107542807: histone H2A type 1-like [K11251]
107542810: histone H2A type 1-like [K11251]
107542828: histone H2A type 1-H-like [K11251]
107542829: histone H2A type 1 [K11251]
107542830: histone H2A type 1 [K11251]
107542831: histone H2A type 1-H [K11251]
H2AC21 (107539109): histone H2A type 2-B [K11251]
107539110: histone H2A type 2-C [K11251]
H2AB1 (107540217): histone H2A-Bbd type 2/3 [K11251]
107540218: histone H2A-Bbd type 2/3-like [K11251]
H2AJ (107525359): histone H2A.J [K11251]
MACROH2A1 (107525378): core histone macro-H2A.1 isoform X1 [K11251]
H2AZ1 (107545494): histone H2A.Z [K11251]
107545388: histone H2A type 2-A [K11251]
107539686: histone H2A type 1-like [K11251]
107539698: histone H2A type 1 [K11251]
107539699: histone H2A type 1 [K11251]
107539700: histone H2A type 1 [K11251]
107539701: histone H2A type 1 [K11251]
107539703: histone H2A type 1 [K11251]
107539704: histone H2A type 1 [K11251]
H2AX (107533095): histone H2AX [K11251]
107539721: histone H2A type 1-C [K11251]
107539722: histone H2A type 1-H-like [K11251]
H2AZ2 (107542050): histone H2A.V [K11251]
MACROH2A2 (107526028): core histone macro-H2A.2 [K11251]
ACTR6 (107545161): actin-related protein 6 [K11662]
ZNHIT1 (107526509): zinc finger HIT domain-containing protein 1 [K11663]
EP400 (107529635): E1A-binding protein p400 [K11320; EC 5.6.2.-]
TRRAP (107525038): transformation/transcription domain-associated protein [K08874]
MORF4L1 (107525552): mortality factor 4-like protein 1 [K11339]
MORF4L2 (107537091): mortality factor 4-like protein 2 [K11342]
107542282: mortality factor 4-like protein 2 [K11342]
MRGBP (107529737): MRG/MORF4L-binding protein [K11343]
BRD8 (107530118): bromodomain-containing protein 8 isoform X1 [K11321]
ING3 (107537377): inhibitor of growth protein 3 [K11319]
EPC1 (107524402): enhancer of polycomb homolog 1 isoform X1 [K11322]
EPC2 (107531492): enhancer of polycomb homolog 2 isoform X1 [K11322]
MEAF6 (107541487): chromatin modification-related protein MEAF6 [K11344]
KAT5 (107533622): histone acetyltransferase KAT5 isoform X1 [K11304; EC 2.3.1.48]

The pathway described above: ATP-dependent chromatin remodeling - Miniopterus natalensis (Natal long-fingered bat)
KEGG pathway mna03082
Class: Genetic Information Processing > Chromosome
